A KEGG organism pathway
Organism: Azoarcus sp. DD4 (Prokaryotes > Bacteria > Betaproteobacteria > Azoarcus)
Projected from a reference pathway through KEGG orthologs, so not all of it need apply to this organism.

Reaction sequence 1
Step 1: Chorismate <=> 4-Hydroxybenzoate. 4-Hydroxybenzoate + Pyruvate <=> Chorismate (R01302, EC 4.1.3.40). Catalysed by chorismate lyase: CJ010_03260; chorismate lyase / 3-hydroxybenzoate synthase: CJ010_24600.
Step 2: 4-Hydroxybenzoate + all-trans-Polyprenyl diphosphate => 4-Hydroxy-3-polyprenylbenzoate. all-trans-Polyprenyl diphosphate + 4-Hydroxybenzoate <=> 4-Hydroxy-3-polyprenylbenzoate + Diphosphate (R05000, EC 2.5.1.39). Catalysed by 4-hydroxybenzoate polyprenyltransferase: CJ010_03265.
Step 3: 4-Hydroxy-3-polyprenylbenzoate => 2-Polyprenylphenol. 2-Polyprenylphenol + CO2 <=> 4-Hydroxy-3-polyprenylbenzoate (R04985, EC 4.1.1.98). Catalysed by 4-hydroxy-3-polyprenylbenzoate decarboxylase: CJ010_22385; flavin prenyltransferase: CJ010_24040.
Step 4: 2-Polyprenylphenol => 2-Polyprenyl-6-hydroxyphenol. 2-Polyprenylphenol + NADPH + H+ + Oxygen <=> 2-Polyprenyl-6-hydroxyphenol + NADP+ + H2O (R08768, EC 1.14.13.240). Catalysed by 2-polyprenylphenol 6-hydroxylase: CJ010_04525.
Step 5: 2-Polyprenyl-6-hydroxyphenol => 2-Polyprenyl-6-methoxyphenol. 2-Polyprenyl-6-hydroxyphenol + S-Adenosyl-L-methionine <=> 2-Polyprenyl-6-methoxyphenol + S-Adenosyl-L-homocysteine (R08769, EC 2.1.1.222). Catalysed by 2-polyprenyl-6-hydroxyphenyl methylase / 3-demethylubiquinone-9 3-methyltransferase: CJ010_16330.
Step 6: 2-Polyprenyl-6-methoxyphenol => 2-Methoxy-6-all-trans-polyprenyl-1,4-benzoquinol. 2-Polyprenyl-6-methoxyphenol + Oxygen <=> 2-Methoxy-6-all-trans-polyprenyl-1,4-benzoquinol + H2O (R12658, EC 1.14.13.-). Catalysed by 2-octaprenyl-6-methoxyphenol hydroxylase: CJ010_18115.
Step 7: 2-Methoxy-6-all-trans-polyprenyl-1,4-benzoquinol => 5-Methoxy-2-methyl-3-(all-trans-polyprenyl)benzene-1,4-diol. S-Adenosyl-L-methionine + 2-Methoxy-6-all-trans-polyprenyl-1,4-benzoquinol <=> S-Adenosyl-L-homocysteine + 5-Methoxy-2-methyl-3-(all-trans-polyprenyl)benzene-1,4-diol (R09737, EC 2.1.1.201). Catalysed by demethylmenaquinone methyltransferase / 2-methoxy-6-polyprenyl-1,4-benzoquinol methylase: CJ010_24740, CJ010_01105.
Step 8: 5-Methoxy-2-methyl-3-(all-trans-polyprenyl)benzene-1,4-diol => 3-Demethylubiquinol. 5-Methoxy-2-methyl-3-(all-trans-polyprenyl)benzene-1,4-diol + Reduced acceptor + Oxygen <=> 3-Demethylubiquinol + Acceptor + H2O (R12067, EC 1.14.99.60). Catalysed by 3-demethoxyubiquinol 3-hydroxylase: CJ010_17375.
Step 9: 3-Demethylubiquinol => Ubiquinol. S-Adenosyl-L-methionine + 3-Demethylubiquinol <=> S-Adenosyl-L-homocysteine + Ubiquinol (R12657, EC 2.1.1.64). Catalysed by 2-polyprenyl-6-hydroxyphenyl methylase / 3-demethylubiquinone-9 3-methyltransferase: CJ010_16330.

Further reactions
Chorismate <=> Isochorismate (R01717, EC 5.4.4.2). Catalysed by isochorismate synthase: CJ010_17915.
1,4-Dihydroxy-2-naphthoate + all-trans-Polyprenyl diphosphate => Demethylmenaquinol. all-trans-Polyprenyl diphosphate + 1,4-Dihydroxy-2-naphthoate <=> Demethylmenaquinol + Diphosphate + CO2 (R10757, EC 2.5.1.74). Catalysed by 1,4-dihydroxy-2-naphthoate polyprenyltransferase: CJ010_21880.
Demethylmenaquinol => Menaquinol. Demethylmenaquinol + S-Adenosyl-L-methionine <=> Menaquinol + S-Adenosyl-L-homocysteine (R09736, EC 2.1.1.163). Catalysed by demethylmenaquinone methyltransferase / 2-methoxy-6-polyprenyl-1,4-benzoquinol methylase: CJ010_24740, CJ010_01105.
Phylloquinone => Phylloquinol. Phylloquinone + NADH + H+ <=> Phylloquinol + NAD+ (R03816, EC 1.6.5.2). Catalysed by NAD(P)H dehydrogenase (quinone): CJ010_14825, CJ010_09130; NAD(P)H dehydrogenase (quinone): wrbA (CJ010_18525), wrbA (CJ010_19500), CJ010_21305.
Links 2-Polyprenyl-3-methyl-6-methoxy-1,4-benzoquinone and 2-Polyprenyl-3-methyl-5-hydroxy-6-methoxy-1,4-benzoquinone. 2-Polyprenyl-3-methyl-6-methoxy-1,4-benzoquinone + Reduced acceptor + Oxygen <=> 2-Polyprenyl-3-methyl-5-hydroxy-6-methoxy-1,4-benzoquinone + Acceptor + H2O (R08775, EC 1.14.13.-). Catalysed by 3-demethoxyubiquinol 3-hydroxylase: CJ010_17375.
Menaquinone => Menaquinol. Menaquinone + H+ + NADH <=> Menaquinol + NAD+ (R02964, EC 1.6.5.2). Catalysed by NAD(P)H dehydrogenase (quinone): CJ010_14825, CJ010_09130; NAD(P)H dehydrogenase (quinone): wrbA, CJ010_21305.
3-(4-Hydroxyphenyl)pyruvate => Homogentisate. 3-(4-Hydroxyphenyl)pyruvate + Oxygen <=> Homogentisate + CO2 (R02521, EC 1.13.11.27). Catalysed by 4-hydroxyphenylpyruvate dioxygenase: hppD (CJ010_22270).
4-Hydroxybenzoyl-CoA => 4-Hydroxybenzoate. 4-Hydroxybenzoyl-CoA + H2O <=> 4-Hydroxybenzoate + CoA (R01301, EC 3.1.2.23). Catalysed by 4-hydroxybenzoyl-CoA thioesterase: CJ010_18845, CJ010_12615, CJ010_15705.
2-Polyprenyl-6-methoxyphenol + Oxygen <=> 2-Polyprenyl-6-methoxy-1,4-benzoquinone + H2O (R08773, EC 1.14.13.-). Catalysed by 2-octaprenyl-6-methoxyphenol hydroxylase: CJ010_18115.
2-Polyprenyl-6-methoxy-1,4-benzoquinone + S-Adenosyl-L-methionine <=> 2-Polyprenyl-3-methyl-6-methoxy-1,4-benzoquinone + S-Adenosyl-L-homocysteine (R08774). Catalysed by demethylmenaquinone methyltransferase / 2-methoxy-6-polyprenyl-1,4-benzoquinol methylase: CJ010_24740, CJ010_01105.

This pathway is Ubiquinone and other terpenoid-quinone biosynthesis - Azoarcus sp. DD4.
KEGG pathway azr00130
Class: Metabolism > Metabolism of cofactors and vitamins

Modules complete in this genome
Ubiquinone biosynthesis, prokaryotes, chorismate (+ polyprenyl-PP) => ubiquinol (M00117)
Ubiquinone biosynthesis, O2-independent, prokaryotes, chorismate (+ polyprenyl-PP) => ubiquinol (M00989)
